Pathway: Complement and coagulation cascades - Chlorocebus sabaeus (green monkey)
KEGG pathway csab04610
Organism: Chlorocebus sabaeus (green monkey) (Eukaryotes > Animals > Mammals > Primates)
Projected from a reference pathway through KEGG orthologs, so not all of it need apply to this organism.
Class: Organismal Systems > Immune system

The complement system is a proteolytic cascade in blood plasma and a mediator of innate immunity, a nonspecific defense mechanism against pathogens. There are three pathways of complement activation: the classical pathway, the lectin pathway, and the alternative pathway. All of these pathways generate a crucial enzymatic activity that, in turn, generates the effector molecules of complement. The main consequences of complement activation are the opsonization of pathogens, the recruitment of inflammatory and immunocompetent cells, and the direct killing of pathogens. Blood coagulation is another series of proenzyme-to-serine protease conversions, culminating the formation of thrombin, the enzyme responsible for the conversion of soluble fibrinogen to the insoluble fibrin clot. Protease-activated receptors, such as those activated by thrombin, are members of G protein-coupled receptors and function as a mediator of innate immunity. The kallikrein-kinin system is an endogenous metabolic cascade, triggering of which results in the release of vasoactive kinins (bradykinin-related peptides). Kinin peptides are implicated in many physiological and pathological processes including the regulation of blood pressure and sodium homeostasis, inflammatory processes, and the cardioprotective effects of preconditioning.

Interactions and regulation (reference wiring, genes placed by orthology)
Key: -> activation, -| inhibition, => induced expression, =| repressed expression, --- binding, -+- dissociation, ..> indirect effect, -/- lost interaction, ... state change.
F7 -> Coagulation factor VIIa
C3 -> Complement C3(H2O)
the complex of Complement C3(H2O) + CFD -> Complement C3(H2O)/Complement factor Bb
Complement C3(H2O)/Complement factor Bb -> C3
C3 -> Complement component 3b
SERPINC1/SERPINA5 -| Coagulation factor IXa
the complex of Coagulation factor IXa + Coagulation factor VIIIa -> F10
F10 -> Coagulation factor Xa
the complex of VWF + F8 -> Coagulation factor VIIIa
SERPINC1/SERPING1 -| Coagulation factor XIa; Coagulation factor XIIa; Plasma kallikrein
Coagulation factor XIIa -> F11; KLKB1
F11 -> Coagulation factor XIa
Coagulation factor XIa -> F9
F9 -> Coagulation factor IXa
KLKB1 -> Plasma kallikrein
Plasma kallikrein -> F12; KNG1; PLG
F12 -> Coagulation factor XIIa
KNG1 -> Bradykinin
Bradykinin -> BDKRB1/BDKRB2
PLG -> Plasmin
Plasmin -> C3; C5
C3 -> C3a anaphylatoxin
C3a anaphylatoxin -> C3AR1
C5 -> Complement component 5b; C5a anaphylatoxin
C5a anaphylatoxin -> C5AR1
SERPING1 -| C1QA group (C1QA, C1QB, C1QC, C1R, C1S, 103218499 [C1S]); the complex of MBL2/103215928 [MBL] + MASP1/MASP2
C1QA group -> C4B/103221732 [C4]; C2
C4B/103221732 [C4] -> Complement component 4b/Complement component 2a
Complement component 4b/Complement component 2a -> C3
C2 -> Complement component 4b/Complement component 2a
the complex of MBL2/103215928 [MBL] + MASP1/MASP2 -> C4B/103221732 [C4]; C2
CFD -> the complex of Complement C3(H2O) + CFB
TFPI -| Coagulation factor VIIa; Coagulation factor Xa
the complex of F3 + Coagulation factor VIIa -> F10
the complex of Coagulation factor Xa + Coagulation factor Va -> ZNF408
ZNF408 -> Thrombin
Thrombin -> FGA/FGB/FGG; F13A1/F13B; F2R; F2RL2/F2RL3; CPB2; C3; C5
F13A1/F13B -> Coagulation factor XIIIa
CPB2 -| Plasmin
FGA/FGB/FGG -> Fibrin
F5 -> Coagulation factor Va
SERPINA5 -| APC
APC -| SERPINE1 group (SERPINE1, SERPINB2, SERPINA5, SERPINE2)
APC -> F2R
SERPINE1 group -| PLAT; PLAU
PLAU -> PLG; PLAUR
PLAT -> PLG
the complex of Complement component 3b + CFD -> Complement component 3b/Complement factor Bb
Complement component 3b/Complement factor Bb -> C3
CFD -> the complex of Complement component 3b + CFB
CFHR2/CFHR4/CFHR5 -| CFH
SERPINC1/SERPINA5 -| Coagulation factor Xa
the complex of Thrombin + THBD + PROCR -> PROC
PROC -> APC
the complex of APC + PROS1 -| Coagulation factor Va; Coagulation factor VIIIa
A2M -| PLAU
SERPINA1/SERPING1 -| PLAU
the complex of C4BPA group (C4BPA, C4BPB, CD46, 103247303 [C4BPA]) + CFI -> Complement component 4b
Complement component 4b/Complement component 2a/Complement component 3b -> C5
Complement component 3b/Complement factor Bb -> C5
the complex of CFI + CFH group (CFH, CR1L, CR1, CD46) -> Complement component 3b
Complement component 3b -> VSIG4; CR1L/CR1
SERPINC1 group (SERPINC1, SERPINA5, SERPIND1, SERPINE2) -| Thrombin
A2M -| Thrombin
A2M -| Plasmin
SERPINF2 group (SERPINF2, SERPINA1, SERPINE2, SERPING1) -| Plasmin
CD59 -| Complement component 5b
the complex of CFI + CR1L/CR1 -> Complement iC3b
Complement iC3b -> VSIG4; CR1L/CR1; CR2; ITGAM/ITGB2; ITGAX/ITGB2
Complement component 3d -> CR2
CLU -| Complement component 5b
VTN -| the complex of C6 group (C6, C7, C8A, C8B, C9) + Complement component 5b

Genes
CPB2 (103214382): carboxypeptidase B2 [K01300; EC 3.4.17.20]
ZNF408 (103236354): zinc finger protein 408 [K01313; EC 3.4.21.5]
F10 (103214832): coagulation factor X [K01314; EC 3.4.21.6]
PLG (103240838): plasminogen [K01315; EC 3.4.21.7]
F7 (103214833): coagulation factor VII [K01320; EC 3.4.21.21]
F9 (103232665): coagulation factor IX [K01321; EC 3.4.21.22]
F11 (103236638): coagulation factor XI [K01323; EC 3.4.21.27]
KLKB1 (103236637): kallikrein B1 [K01324; EC 3.4.21.34]
F12 (103245055): coagulation factor XII [K01328; EC 3.4.21.38]
C1R (103218858): complement C1r [K01330; EC 3.4.21.41]
103218499: complement C1s subcomponent [K01331; EC 3.4.21.42]
C1S (103218857): complement C1s [K01331; EC 3.4.21.42]
C2 (103221735): complement component 2 [K01332; EC 3.4.21.43]
CFI (103236106): complement factor I [K01333; EC 3.4.21.45]
CFD (103233571): complement factor D [K01334; EC 3.4.21.46]
CFB (108449896): complement factor B [K01335; EC 3.4.21.47]
PLAT (103215685): plasminogen activator, tissue type [K01343; EC 3.4.21.68]
PROC (103216877): protein C, inactivator of coagulation factors Va and VIIIa [K01344; EC 3.4.21.69]
PLAU (103215983): plasminogen activator, urokinase [K01348; EC 3.4.21.73]
KNG1 (103241872): kininogen 1 [K03898]
F8 (103232852): coagulation factor VIII [K03899]
VWF (103218442): von Willebrand factor [K03900]
F3 (103224405): coagulation factor III, tissue factor [K03901]
F5 (103230620): coagulation factor V (labile factor) [K03902]
FGA (103236420): fibrinogen alpha chain [K03903]
FGB (103236419): fibrinogen beta chain [K03904]
FGG (103236421): fibrinogen gamma chain [K03905]
F13B (103230379): coagulation factor XIII B chain [K03906]
THBD (103215390): thrombomodulin [K03907]
PROS1 (103228523): protein S [K03908]
TFPI (103217493): tissue factor pathway inhibitor [K03909]
A2M (103218542): alpha-2-macroglobulin [K03910]
SERPINC1 (103231038): serpin family C member 1 [K03911]
SERPIND1 (103222952): serpin family D member 1 [K03912]
SERPINA5 (103229620): serpin family A member 5 [K03913]
F2R (103223358): coagulation factor II thrombin receptor [K03914]
BDKRB1 (103229644): bradykinin receptor B1 [K03915]
BDKRB2 (103229642): bradykinin receptor B2 [K03916]
F13A1 (103222237): coagulation factor XIII A chain [K03917; EC 2.3.2.13]
SERPINE1 (103246698): serpin family E member 1 [K03982]
SERPINF2 (103242101): serpin family F member 2 [K03983]
SERPINA1 (103229609): serpin family A member 1 [K03984]
PLAUR (103234797): plasminogen activator, urokinase receptor [K03985]
C1QA (103225410): complement C1q A chain [K03986]
C1QB (103225408): complement C1q B chain [K03987]
C1QC (103225409): complement C1q C chain [K03988]
C4B (103221723): complement component 4B [K03989]
103221732: complement C4-A-like [K03989]
C3 (103234342): complement C3 [K03990]
103215928: mannose-binding protein A-like [K03991]
MBL2 (103216183): mannose binding lectin 2 [K03991]
MASP1 (103241880): mannan binding lectin serine peptidase 1 [K03992; EC 3.4.21.-]
MASP2 (103225618): mannan binding lectin serine peptidase 2 [K03993; EC 3.4.21.104]
C5 (103218914): complement C5 [K03994]
C6 (103215186): complement C6 [K03995]
C7 (103215183): complement C7 [K03996]
C8A (103224738): complement C8 alpha chain [K03997]
C8B (103224737): complement C8 beta chain [K03998]
C9 (103215165): complement C9 [K04000]
SERPING1 (103235368): serpin family G member 1 [K04001]
C4BPA (103231022): complement component 4 binding protein alpha [K04002]
103247303: complement component 4 binding protein alpha [K04002]
C4BPB (103230177): complement component 4 binding protein beta [K04003]
CFH (103230382): complement factor H [K04004]
CD55 (103230176): CD55 molecule (Cromer blood group) [K04006]
CD46 (103230174): CD46 molecule [K04007]
CD59 (103237990): CD59 molecule [K04008]
C3AR1 (103218520): complement C3a receptor 1 [K04009]
C5AR1 (103234937): complement C5a receptor 1 [K04010]
CR1L (103230172): complement C3b/C4b receptor 1 like [K04011]
CR1 (103231020): complement C3b/C4b receptor 1 (Knops blood group) [K04011]
CR2 (103230175): complement C3d receptor 2 [K04012]
F2RL2 (103223341): coagulation factor II thrombin receptor like 2 [K04235]
F2RL3 (103234119): F2R like thrombin/trypsin receptor 3 [K04236]
VTN (103242610): vitronectin [K06251]
ITGAM (103231383): integrin subunit alpha M [K06461]
ITGAX (103231401): integrin subunit alpha X [K06462]
ITGB2 (103220048): integrin subunit beta 2 [K06464]
PROCR (103248961): protein C receptor, endothelial (EPCR) [K06557]
SERPINE2 (103217964): serpin family E member 2 [K16643]
CLU (103215527): clusterin [K17252]
SERPINB2 (103244147): serpin family B member 2 [K19821]
VSIG4 (103232097): V-set and immunoglobulin domain-containing protein 4 [K19822]
CFHR2 (103230381): complement factor H-related protein 1/2/3 [K23815]
CFHR4 (103230383): complement factor H-related protein 4 [K23816]
CFHR5 (103230380): complement factor H-related protein 5 [K23817]
ADTRP (103222160): androgen-dependent TFPI-regulating protein [K29010]
